Aminobenzoate degradation - Hoyosella subflava
KEGG pathway asd00627
Organism: Hoyosella subflava (Prokaryotes > Bacteria > Actinomycetota > Hoyosella)
Derived from the reference map by orthology, which does not show that the pathway is active here.
Class: Metabolism > Xenobiotics biodegradation and metabolism

[Reactions]
- Benzoyl phosphate => Benzoate. Benzoyl phosphate + H2O <=> Benzoate + Orthophosphate (R01421, EC 3.6.1.7). Catalysed by acylphosphatase: AS9A_3146.
- Crotonoyl-CoA => (S)-3-Hydroxybutanoyl-CoA. (S)-3-Hydroxybutanoyl-CoA <=> Crotonoyl-CoA + H2O (R03026, EC 4.2.1.17). Catalysed by enoyl-CoA hydratase: AS9A_2603, AS9A_3231.
- Benzamide => Benzoate. Benzamide + H2O <=> Benzoate + Ammonia (R05590, EC 3.5.1.4). Catalysed by amidase: AS9A_1874, AS9A_2542, amiE (AS9A_3645).

[Compounds on the reference map, across all species]
Catechol; Anthranilate; Phenol; 4-Hydroxybenzoate; Benzoate; 2,3-Dihydroxybenzoate; 3,4-Dihydroxybenzoate; Benzaldehyde; Aniline; p-Benzoquinone; Benzoyl-CoA; Hydroquinone; 4-Aminobenzoate; 3-Hydroxyanthranilate; 4-Hydroxybenzaldehyde; 4-Hydroxy-3-methoxy-benzaldehyde; 4-Nitrophenol; Crotonoyl-CoA; 1,2,3-Trihydroxybenzene; (S)-3-Hydroxybutanoyl-CoA; Gallate; o-Methoxyphenol; (R)-Mandelate; (S)-Mandelate; 2-Aminophenol; alpha-Oxo-benzeneacetic acid; Phloroglucinol; 2-Maleylacetate; 4-Nitrocatechol; Anthraniloyl-CoA; 4-Hydroxyaniline; Hydroxylaminobenzene; Phenolic phosphate; Benzene-1,2,4-triol; 4-Hydroxybenzoyl-CoA; (S)-4-Hydroxymandelate; 4-Nitrophenyl phosphate; 4-Hydroxyphenylglyoxylate; 2-Pyrone-4,6-dicarboxylate; 2-Aminomuconate semialdehyde; (1E)-4-Oxobut-1-ene-1,2,4-tricarboxylate; 4-Carboxy-2-hydroxymuconate semialdehyde; 2-Amino-5-oxocyclohex-1-enecarbonyl-CoA; 3-O-Methylgallate; Benzoyl phosphate; Vanillyl alcohol; 4-Aminobenzenesulfonate; Terephthalate; Parathion; Aminoparathion; Paraoxon; Diethylthiophosphoric acid; Diethylphosphoric acid; Vanillate; 4-Carboxy-4'-sulfoazobenzene; 4-Sulfocatechol; 3-Sulfomuconate; 4-Sulfolactone; Dihydrophloroglucinol; Nitrobenzene; Nitrosobenzene; 2-Hydroxy-1,4-benzoquinone; (R)-Mandelamide; 1,4-Cyclohexanedione; Benzonitrile; Benzamide; Syringic acid; 3-Nitrophenol; 3-Hydroxyaminophenol; Aminohydroquinone; Phenylboronic acid; o-Nitrobenzoate; o-Hydroxylaminobenzoate; Cyclopropanecarboxylate; Cyclopropanecarboxyl-CoA; 3-Hydroxy-5-oxohexanoate; 3-Hydroxy-5-oxohexanoyl-CoA; Thiobenzamide; Thiobenzamide S-oxide; Thiobenzamide S,S-dioxide; 5-Carboxyvanillic acid; 4-Carboxy-2-hydroxy-6-methoxy-6-oxohexa-2,4-dienoate; 5,5'-Dehydrodivanillate; 2,2',3-Trihydroxy-3'-methoxy-5,5'-dicarboxybiphenyl; 4-[2-(5-Carboxy-2-hydroxy-3-methoxyphenyl)-2-oxoethylidene]-2-hydroxy-2-pentenedioate; 4-Aminocatechol

[Related pathways]
- Chlorocyclohexane and chlorobenzene degradation; Benzoate degradation; Tryptophan metabolism
